Organism: Homo sapiens
Evidence: text mining, prediction, high-throughput screens or automatic expansion of pathway diagrams; not curated as such by hand

Text-mined or predicted regulation:
1. Transcription factors without a cited paper, each regulates transcription of [this gene product]: CTCF, FOS, FOXA1, GATA2, GATA3, STAT1 [PAZAR, DoRothEA confidence D]

Target: MID2
Identifier: Q9UJV3
Protein name: E3 ubiquitin-protein ligase MID2